# Cell wall organisation > hemicellulose > heteromannan > biosynthesis > mannan synthase activities

Organism: Triticum turgidum
Source: MapMan bin assignment (PLAZA 5.0)

Cell wall organisation > hemicellulose > heteromannan > biosynthesis > mannan synthase activities > mannan synthase (CSLA) (21):
TRITD1Av1G002810, TRITD2Av1G046630, TRITD2Av1G046690, TRITD2Bv1G060280, TRITD3Av1G000700, TRITD3Av1G267800, TRITD3Av1G272690, TRITD3Bv1G262540, TRITD3Bv1G267550, TRITD6Av1G031080, TRITD6Av1G071330, TRITD6Bv1G044970, TRITD6Bv1G075960, TRITD7Av1G062000, TRITD7Av1G212360, TRITD7Av1G212520, TRITD7Av1G212540, TRITD7Bv1G038920, TRITD7Bv1G163560, TRITD7Bv1G163640, TRITD7Bv1G163650

Cell wall organisation > hemicellulose > heteromannan > biosynthesis > mannan synthase activities > mannan synthase (CSLD) (7):
TRITD1Av1G128760, TRITD1Bv1G124260, TRITD5Av1G049010, TRITD5Bv1G045570, TRITD7Av1G007140, TRITD7Av1G149750, TRITD7Bv1G108090

Identifier: 21.2.3.1.1
Parent bin: Cell wall organisation > hemicellulose > heteromannan > biosynthesis
Child terms with annotated genes: Cell wall organisation > hemicellulose > heteromannan > biosynthesis > mannan synthase activities > mannan synthase (CSLA) (21); Cell wall organisation > hemicellulose > heteromannan > biosynthesis > mannan synthase activities > mannan synthase (CSLD) (7)
